trans-zeatin biosynthesis

Organism: Camptotheca acuminata
Source: CacuminataCyc enzyme list, placed on PMN pathways by enzyme name (computationally predicted pathway/genome database)

Identifier: PWY-2681
Synonyms: trans-cytokinin biosynthesis; AMP-dependent cytokinin biosynthesis
Pathway class: Cytokinin Biosynthesis
Evidence in the reference record: computational

Summary (from the reference record of this pathway):
General Background Cytokinins play important physiological roles in plants, from promotion of cell division, to release of lateral buds from apical dominance or delay of senescence. Although their biological activity, signal transduction and metabolism have long been studied, much remains to be uncovered of their genetics and biosynthesis [PMID 11337393]. The natural cytokinins are adenine derivatives and can be classified by the configuration of their N6-side chain as either isoprenoid or aromatic cytokinins. The most prevalent cytokinins by far are those with an unsaturated isoprenoid side chain, and in particular those with a trans-hydroxylated N6-side chain, such as trans-zeatin and its derivatives. In terms of biological activity, it would seem that, at least in the plant Arabidopsis thaliana, two cytokinin species: trans-zeatin (tZ) and N6-dimethylallyladenine (iP), are considered to be active forms. By contrast, cis-zeatin (cZ) exhibits only low or no activity in this plant. It has been suggested that cis-zeatin might contribute to the synthesis of trans-zeatin through interconversion by a zeatin cis-trans-isomerase [PMID 12231873]. The biosynthesis of cis-zeatin is described in cis-zeatin biosynthesis. Multiple routes have been proposed for the biosynthesis of trans-zeatin. One pathway is described here. A second, tRNA pathway has been proposed based on the discovery that some tRNA molecules contain an isopentenyl adenosine (iPA) residue at the site adjacent to the anticodon [PMID 402938]. The modification is catalyzed by an enzyme that has been identified in various organisms including Escherichia coli [PMID 4346747], Saccharomyces cerevisiae [PMID 4311031], Lactobacillus acidophilus [PMID 809333], Homo sapiens [PMID 11111046] and Zea mays [PMID 342386]. About This Pathway The pathway thought to produce the majority of de novo cytokinins utilizes dimethylallyl diphosphate and AMP, ADP or ATP as substrates, and proceeds via the intermediate N6-(Δ2-isopentenyl)-adenosine 5'-monophosphate. The isopentenyl group of dimethylallyl diphosphate is transferred to the N6 of AMP, ADP or ATP, resulting in the production of N6-(Δ2-isopentenyl)-adenosine 5'-monophosphate, N6-(Δ2-isopentenyl)-adenosine 5'-diphosphate and N6-(Δ2-isopentenyl)-adenosine 5'-triphosphate, respectively. These reactions are catalyzed by a single enzyme, adenylate isopentenyltransferase. In Arabidopsis thaliana seven IPT genes have been identified [PMID 11313355, 11479373, 12734720]. It has been shown that an enzyme encoded by the LOG gene removes the phosphoribosyl group from N6-(Δ2-isopentenyl)-adenosine 5'-monophosphate, producing N6-dimethylallyladenine, which can be converted to the active trans-zeatin by a single hydroxylation reaction [PMID 17287810]. In addition, another hydroxylase in known to act on N6-(Δ2-isopentenyl)-adenosine 5'-monophosphate, N6-(Δ2-isopentenyl)-adenosine 5'-diphosphate and N6-(Δ2-isopentenyl)-adenosine 5'-triphosphate, converting them to trans-zeatin ribosides [PMID 15280363]. Following the removal of the phosphate groups from the di- and tri-phosphate forms, the product, trans-zeatin riboside monophosphate, is converted to the active form by the LOG-encoded phosphoribohydrolase [PMID 17287810]. Two possible sources exist for the prenyl group: the mevalonate pathway (MVA) and the methylerythritol phosphate pathway (MEP). In Arabidopsis thaliana, the plastidic MEP pathway is at the origin of the trans-zeatin species, whereas the cis-zeatin derivatives use the cytosolic MVA pathway [PMID 14726522].

Steps:
1. H+ + prenyl diphosphate + ATP => N6-(Δ2-isopentenyl)-adenosine 5'-triphosphate + diphosphate (EC 2.5.1.112; RXN-4303)
   enzyme: dimethylallyl-diphosphate:ATP dimethylallyltransferase, encoded by CACGENE16168, CACGENE16856, CACGENE17145, CACGENE19711, CACGENE21202, CACGENE02832, CACGENE03212
2. N6-(Δ2-isopentenyl)-adenosine 5'-triphosphate + dioxygen + a reduced [NADPH-hemoprotein reductase] => trans-zeatin riboside triphosphate + an oxidized [NADPH-hemoprotein reductase] + H2O (EC 1.14.14; RXN-4304)
   enzyme: isopentenyladenosine-5'-triphosphate-hydroxylase, encoded by CACGENE02520, CACGENE05776
3. trans-zeatin riboside triphosphate + H2O => 2 H+ + trans-zeatin riboside diphosphate + phosphate (RXN-4310)
   no enzyme is linked to this step in the database
4. prenyl diphosphate + ADP => N6-(Δ2-isopentenyl)-adenosine 5'-diphosphate + diphosphate (EC 2.5.1.112; RXN-4305)
   enzyme: dimethylallyl-diphosphate:ADP dimethylallyltransferase, encoded by CACGENE16168, CACGENE16856, CACGENE17145, CACGENE19711, CACGENE21202, CACGENE02832, CACGENE03212
5. N6-(Δ2-isopentenyl)-adenosine 5'-diphosphate + dioxygen + a reduced [NADPH-hemoprotein reductase] => trans-zeatin riboside diphosphate + an oxidized [NADPH-hemoprotein reductase] + H2O (EC 1.14.14; RXN-4306)
   enzyme: isopentenyladenosine-5'-diphosphate-hydroxylase, encoded by CACGENE02520, CACGENE05776
6. trans-zeatin riboside diphosphate + H2O => H+ + trans-zeatin riboside monophosphate + phosphate (RXN-4312)
   no enzyme is linked to this step in the database
   follows step 3
7. prenyl diphosphate + AMP => N6-(Δ2-isopentenyl)-adenosine 5'-monophosphate + diphosphate (EC 2.5.1.27; RXN-4307)
   enzyme: dimethylallyl-diphosphate:AMP dimethylallyltransferase, encoded by CACGENE16168, CACGENE16856, CACGENE17145, CACGENE19711, CACGENE21202, CACGENE02832, CACGENE03212
8. N6-(Δ2-isopentenyl)-adenosine 5'-monophosphate + dioxygen + a reduced [NADPH-hemoprotein reductase] => trans-zeatin riboside monophosphate + an oxidized [NADPH-hemoprotein reductase] + H2O (EC 1.14.14; RXN-4308)
   enzyme: N6-(dimethylallyl)adenosine 5'-phosphate-hydroxylase, encoded by CACGENE02520, CACGENE05776
9. trans-zeatin riboside monophosphate + H2O => trans-zeatin + D-ribofuranose 5-phosphate (RXN-4314)
   enzyme: trans-zeatin riboside monophosphate phosphoribohydrolase, encoded by CACGENE25820, CACGENE08408, CACGENE11219, CACGENE11997, CACGENE13873, CACGENE16278, CACGENE17179, CACGENE00997, CACGENE01077, CACGENE01488, CACGENE03595, CACGENE23094, CACGENE04681, CACGENE05330, CACGENE24669
   follows step 6
10. N6-(Δ2-isopentenyl)-adenosine 5'-monophosphate + H2O => D-ribofuranose 5-phosphate + N6-dimethylallyladenine (EC 3.2.2; RXN-4313)
   no enzyme is linked to this step in the database
   follows step 7
11. N6-dimethylallyladenine + H2O + an oxidized electron carrier => trans-zeatin + a reduced two electron carrier (RXN-4317)
   no enzyme is linked to this step in the database

Genes (24): CACGENE16168, CACGENE16856, CACGENE17145, CACGENE19711, CACGENE21202, CACGENE02832, CACGENE03212, CACGENE02520, CACGENE05776, CACGENE25820, CACGENE08408, CACGENE11219, CACGENE11997, CACGENE13873, CACGENE16278, CACGENE17179, CACGENE00997, CACGENE01077, CACGENE01488, CACGENE03595, CACGENE23094, CACGENE04681, CACGENE05330, CACGENE24669
